# Predicted complex BRD8-CFDP1-EP400-EPC1 and others
Organism: Homo sapiens
Complex Portal accession: CPX-26052

Components:
1. ZNHIT1 (Zinc finger HIT domain-containing protein 1, UniProt O43257)
2. YEATS4 (YEATS domain-containing protein 4, UniProt O95619)
3. MBTD1 (MBT domain-containing protein 1, UniProt Q05BQ5)
4. EPC2 (Enhancer of polycomb homolog 2, UniProt Q52LR7)
5. KAT5 (Histone acetyltransferase KAT5, UniProt Q92993)
6. EP400 (E1A-binding protein p400, UniProt Q96L91)
7. KCTD15 (BTB/POZ domain-containing protein KCTD15, UniProt Q96SI1)
8. BRD8 (Bromodomain-containing protein 8, UniProt Q9H0E9)
9. EPC1 (Enhancer of polycomb homolog 1, UniProt Q9H2F5)
10. MRGBP (MRG/MORF4L-binding protein, UniProt Q9NV56)
11. ING3 (Inhibitor of growth protein 3, UniProt Q9NXR8)
12. CFDP1 (Heterochromatin-stabilizing protein CFDP1, UniProt Q9UEE9)
13. RUVBL1 (RuvB-like 1, UniProt Q9Y265)

Evidence: machine learning method evidence used in automatic assertion (ECO:0008004)